EMBL GEMs Desulfitibacter alkalitolerans DSM 16504: Threonine and Lysine Metabolism
Organism: Desulfitibacter alkalitolerans DSM 16504
14 reactions and 19 genes.
The model file names no subsystems; reactions are grouped by the subsystem or pathway that their identifiers have in BiGG, VMH, KEGG or MetaCyc, so a group may be only a fragment of its pathway.

- L-Aspartate + ATP ⇌ 4-Phospho-L-aspartate + ADP in the cytosol. Aspartate kinase (EC 2.7.2.4), encoded by WP_028307305.1 or WP_028309558.1.
- L-Aspartate 4-semialdehyde + NADP+ + Phosphate ⇌ 4-Phospho-L-aspartate + H+ + NADPH in the cytosol. Aspartate-semialdehyde dehydrogenase (EC 1.2.1.11), encoded by WP_028307306.1.
- L-Allo-threonine + NADP+ ⇌ L-2-Amino-3-oxobutanoate + H+ + NADPH in the cytosol. L-allo-threonine dehydrogenase (EC 1.1.1.381), no gene assigned.
- L-Homoserine + NADP+ ⇌ L-Aspartate 4-semialdehyde + H+ + NADPH in the cytosol. Homoserine dehydrogenase (NADPH) (EC 1.1.1.3), encoded by WP_035270476.1.
- L-Aspartate 4-semialdehyde + Pyruvate → 2,3-Dihydrodipicolinate + H+ + 2 H2O in the cytosol. Dihydrodipicolinate synthase, encoded by WP_028307304.1 or WP_051534129.1.
- 2,3-Dihydrodipicolinate + H+ + NADPH → NADP+ + 2,3,4,5-Tetrahydrodipicolinate in the cytosol. Dihydrodipicolinate reductase (NADPH) (EC 1.3.1.26), encoded by WP_084295554.1.
- H2O + Succinyl-CoA + 2,3,4,5-Tetrahydrodipicolinate → CoA + N-Succinyl-2-L-amino-6-oxoheptanedioate in the cytosol. Tetrahydrodipicolinate succinylase (EC 2.3.1.117), no gene assigned.
- 2-Oxoglutarate + N-Succinyl-LL-2,6-diaminoheptanedioate ⇌ L-Glutamate + N-Succinyl-2-L-amino-6-oxoheptanedioate in the cytosol. Succinyldiaminopimelate transaminase (EC 2.6.1.17), encoded by WP_028307285.1 or WP_035269333.1.
- ATP + L-Homoserine → ADP + H+ + O-Phospho-L-homoserine in the cytosol. Homoserine kinase (EC 2.7.1.39), encoded by WP_028309557.1.
- H2O + O-Phospho-L-homoserine → Phosphate + L-Threonine in the cytosol. Threonine synthase (EC 4.2.3.1), encoded by WP_028307048.1 or WP_028309556.1.
- H2O + N-Succinyl-LL-2,6-diaminoheptanedioate → LL-2,6-Diaminoheptanedioate + Succinate in the cytosol. Succinyl-diaminopimelate desuccinylase (EC 3.5.1.18), encoded by WP_028308995.1 or WP_051534177.1 or WP_084296135.1.
- LL-2,6-Diaminoheptanedioate ⇌ Meso-2,6-Diaminoheptanedioate in the cytosol. Diaminopimelate epimerase (EC 5.1.1.7), encoded by WP_028308555.1.
- Meso-2,6-Diaminoheptanedioate + H+ → CO2 + L-Lysine in the cytosol. Diaminopimelate decarboxylase (EC 4.1.1.20), encoded by WP_028309519.1 or WP_035267663.1.
- H+ + L-Lysine → 1,5-Diaminopentane + CO2 in the cytosol. Lysine decarboxylase (EC 4.1.1.18), encoded by WP_028309247.1.

Genes: WP_028307306.1, WP_028307305.1, WP_028309558.1, WP_028309519.1, WP_035267663.1, WP_028308555.1, WP_084295554.1, WP_028307304.1, WP_051534129.1, WP_035270476.1, WP_028309557.1, WP_028309247.1, WP_028308995.1, WP_051534177.1, WP_084296135.1, WP_028307285.1, WP_035269333.1, WP_028307048.1, WP_028309556.1